712710.42 (emmamglass/ProbioticsAndWomensHealth): Terpenoid backbone biosynthesis
Organism: Tannerella serpentiformis
15 reactions and 10 genes.
The model file names no subsystems; reactions are grouped by the subsystem or pathway that their identifiers have in BiGG, VMH, KEGG or MetaCyc, so a group may be only a fragment of its pathway.
Gene identifiers with a prefix, such as toh:BCB71_02495, appear to be sequence matches in KEGG and can belong to other species.

- 2-C-methyl-D-erythritol4-phosphate + NADP ⇌ 1-deoxy-D-xylulose5-phosphate + NADPH + H+ in the cytosol. 1-Deoxy-D-xylulose-5-phosphate isomeroreductase (EC 1.1.1.267), encoded by toh:BCB71_02495 or psim:KR76_10670.
- 2-C-methyl-D-erythritol2-4-cyclodiphosphate + CMP → 2-phospho-4--cytidine5-diphospho-2-C-methyl-D-erythritol in the cytosol. 2-C-methyl-D-erythritol 2,4-cyclodiphosphate synthase (EC 4.6.1.12), encoded by toh:BCB71_06905.
- 4--cytidine5-diphospho-2-C-methyl-D-erythritol + ATP ⇌ ADP + H+ + 2-phospho-4--cytidine5-diphospho-2-C-methyl-D-erythritol in the cytosol. Cdp-Me Kinase (EC 2.7.1.148), encoded by toh:BCB71_04670.
- 2 H+ + 2-C-methyl-D-erythritol2-4-cyclodiphosphate + 2 Reducedferredoxin ⇌ H2O + 1-Hydroxy-2-methyl-2-butenyl 4-diphosphate + 2 Oxidizedferredoxin in the cytosol. (E)-4-hydroxy-3-methylbut-2-en-1-yl-diphosphate:oxidized ferredoxin (EC 1.17.7.1), encoded by toh:BCB71_11560.
- 1-Hydroxy-2-methyl-2-butenyl 4-diphosphate + NADH + H+ → DMAPP + H2O + NAD in the cytosol. (E)-4-hydroxy-3-methylbut-2-en-1-yl diphosphate reductase (EC 1.17.1.2), encoded by toh:BCB71_08925 or piv:NCTC13079_00754.
- Isopentenyldiphosphate + DMAPP → PPi + H+ + Geranyldiphosphate in the cytosol. (2E,6E)-farnesyl diphosphate synthetase (EC 2.5.1.1), encoded by toh:BCB71_08305.
- Geranyldiphosphate + Isopentenyldiphosphate → Farnesyldiphosphate + PPi + H+ in the cytosol. (2E,6E)-farnesyl diphosphate synthase (EC 2.5.1.10), encoded by toh:BCB71_08305.
- Isopentenyldiphosphate + Farnesyldiphosphate → Geranylgeranyl diphosphate + PPi + H+ in the cytosol. Trans,Trans-Farnesyl-Diphosphate:Isopentenyl-Diphosphate Farnesyltranstransferase (EC 2.5.1.29), encoded by toh:BCB71_08305.
- 5 Isopentenyldiphosphate + Farnesyldiphosphate → 5 PPi + 5 H+ + Farnesylfarnesylgeraniol in the cytosol. (2E,6E)-Farnesyl-Diphosphate:Isopentenyl-Diphosphate Farnesyltranstransferase (Adding 5 Isopentenyl Units) (EC 2.5.1.90), encoded by toh:BCB71_10675.
- Isopentenyldiphosphate ⇌ DMAPP in the cytosol. Isopentenylpyrophosphate Isomerase (EC 5.3.3.2), no gene assigned.
- NADPH + H+ + 1-Hydroxy-2-methyl-2-butenyl 4-diphosphate → Isopentenyldiphosphate + H2O + NADP in the cytosol. (E)-4-hydroxy-3-methylbut-2-en-1-yl diphosphate reductase (EC 1.17.1.2), encoded by toh:BCB71_08925 or piv:NCTC13079_00754.
- trans,trans,cis-Geranylgeranyl diphosphate + 7 Isopentenyldiphosphate → 7 PPi + 7 H+ + Bactoprenyl diphosphate in the cytosol. Di-Trans,Poly-Cis-Decaprenyl-Diphosphate:Isopentenyl-Diphosphate (EC 2.5.1.31), encoded by toh:BCB71_06970.
- Isopentenyl phosphate + ATP + H+ ⇌ ADP + Isopentenyldiphosphate in the cytosol. Isopentenyl Phosphate Kinase (EC 2.7.4.-, 2.7.4.26), no gene assigned.
- Mevalonic acid + ATP ⇌ 5-phosphomevalonate + ADP + H+ in the cytosol. ATP:(R)-mevalonate 5-phosphotransferase (EC 2.7.1.36), no gene assigned.
- 2 NADP + CoA + Mevalonic acid ⇌ HMG-CoA + 2 NADPH + 2 H+ in the cytosol. (R)-Mevalonate:NADP+ oxidoreductase (CoA acylating) (EC 1.1.1.34), no gene assigned.